EMBL GEMs Neomicrococcus aestuarii B18: Inorganic Ion Transport and Metabolism
Organism: Neomicrococcus aestuarii B18
30 reactions and 12 genes.
The model file names no subsystems; reactions are grouped by the subsystem or pathway that their identifiers have in BiGG, VMH, KEGG or MetaCyc, so a group may be only a fragment of its pathway.

1. Glycosyl transferase
   Enterochelin + UDPglucose -> H+ + UDP + Enterobactin monoglycosylated  (cytosol)

2. Glycosyl transferase
   UDPglucose + Enterobactin monoglycosylated -> H+ + UDP + Salmochelin-S4  (cytosol)

3. FMNH2-dependent monooxygenase (methanesulfonate), EC 1.14.14.5
   Reduced FMN + Methanesulfonate + O2 -> Formaldehyde + FMN + H+ + H2O + Sulfite  (cytosol)
   Genes: WP_071894038.1 or WP_071894256.1

4. Ferroxidase, EC 1.16.3.1
   4 Fe2+ + 4 H+ + O2 -> 4 Fe3+ + 2 H2O  (periplasm)

5. Magnesium (Mg+2) transport in/out via proton antiport (periplasm)
   2 H+ [cytosol] + Magnesium [periplasm] <-> Magnesium [cytosol] + 2 H+ [periplasm]

6. Magnesium (Mg+2) ABC transporter (ubtake, periplasm), EC 3.6.3.2
   ATP [cytosol] + H2O [cytosol] + Magnesium [periplasm] -> ADP [cytosol] + H+ [cytosol] + Magnesium [cytosol] + Phosphate [cytosol]
   Genes: WP_084637138.1

7. Manganese (Mn+2) transport out via proton antiport (periplasm)
   Mn2+ [cytosol] + H+ [periplasm] -> H+ [cytosol] + Mn2+ [periplasm]
   Genes: WP_071894000.1

8. Sodium proton antiporter (H:NA is 2) (periplasm)
   Sodium [cytosol] + 2 H+ [periplasm] -> 2 H+ [cytosol] + Sodium [periplasm]
   Genes: WP_071893953.1

9. Ammonia reversible transport (periplasm)
   Ammonium [periplasm] <-> Ammonium [cytosol]
   Genes: none (spontaneous)

10. O2 transport via diffusion (periplasm)
   O2 [periplasm] <-> O2 [cytosol]
   Genes: none (spontaneous)

11. Phosphate reversible transport via symport (periplasm)
   H+ [periplasm] + Phosphate [periplasm] <-> H+ [cytosol] + Phosphate [cytosol]
   Genes: WP_084637157.1

12. Salmochelin S4 Fe III transport via ABC system periplasm
   ATP [cytosol] + H2O [cytosol] + Salmochelin-S4-Fe-III [periplasm] -> ADP [cytosol] + H+ [cytosol] + Phosphate [cytosol] + Salmochelin-S4-Fe-III [cytosol]

13. Salmochelin S4 Fe III reduction Fe III unloading
   Reduced FMN + 2 Salmochelin-S4-Fe-III -> 2 Fe2+ + FMN + 2 H+ + 2 Salmochelin-S4  (cytosol)

14. Salmochelin S4 transport secretion periplasm
   H+ [periplasm] + Salmochelin-S4 [periplasm] -> H+ [cytosol] + Salmochelin-S4 [extracellular space]

15. Cadmium (Cd+2) ABC transporter (periplasm), EC 3.6.3.46
   ATP [cytosol] + Cadmium [cytosol] + H2O [cytosol] -> ADP [cytosol] + H+ [cytosol] + Phosphate [cytosol] + Cadmium [periplasm]
   Genes: WP_071893710.1

16. Cadmium (+2) transport in via permease (no H+)
   Cadmium [periplasm] -> Cadmium [cytosol]

17. Cadmium (Cd+2) transport out via proton antiport (periplasm)
   Cadmium [cytosol] + H+ [periplasm] -> H+ [cytosol] + Cadmium [periplasm]
   Genes: WP_071894000.1

18. Cobalt (Co+2) ABC transporter (periplasm)
   ATP [cytosol] + Co2+ [cytosol] + H2O [cytosol] -> ADP [cytosol] + H+ [cytosol] + Phosphate [cytosol] + Co2+ [periplasm]
   Genes: WP_071893710.1

19. Cobalt II transport via ABC system periplasm I
   ATP [cytosol] + H2O [cytosol] + Co2+ [periplasm] -> ADP [cytosol] + Co2+ [cytosol] + H+ [cytosol] + Phosphate [cytosol]

20. Cobalt (Co+2) transport out via proton antiport (periplasm)
   Co2+ [cytosol] + H+ [periplasm] -> H+ [cytosol] + Co2+ [periplasm]
   Genes: WP_071894000.1

21. Copper (Cu+2) ABC transporter (periplasm), EC 3.6.3.4
   ATP [cytosol] + Cu2+ [cytosol] + H2O [cytosol] -> ADP [cytosol] + H+ [cytosol] + Phosphate [cytosol] + Cu2+ [periplasm]
   Genes: WP_071893710.1

22. Copper transport in via permease (no H+)
   Cu2+ [periplasm] -> Cu2+ [cytosol]

23. Potassium transport in via proton symport (periplasm)
   H+ [periplasm] + Potassium [periplasm] -> H+ [cytosol] + Potassium [cytosol]
   Genes: WP_071893256.1

24. Potassium transport out via proton antiport (periplasm)
   Potassium [cytosol] + H+ [periplasm] -> H+ [cytosol] + Potassium [periplasm]
   Genes: WP_071894805.1

25. Nickle (Ni+2) ABC transporter (periplasm), EC 3.6.3.24
   ATP [cytosol] + H2O [cytosol] + Nickel [cytosol] -> ADP [cytosol] + H+ [cytosol] + Phosphate [cytosol] + Nickel [periplasm]
   Genes: WP_071893710.1

26. Nickel (+2) transport in via permease (no H+)
   Nickel [periplasm] -> Nickel [cytosol]

27. Nickle (Ni+2) transport out via proton antiport (periplasm)
   Nickel [cytosol] + H+ [periplasm] -> H+ [cytosol] + Nickel [periplasm]
   Genes: WP_071894000.1

28. Zinc (Zn+2) ABC transporter, efflux (periplasm), EC 3.6.3.5
   ATP [cytosol] + H2O [cytosol] + Zinc [cytosol] -> ADP [cytosol] + H+ [cytosol] + Phosphate [cytosol] + Zinc [periplasm]
   Genes: WP_071893710.1

29. Zinc (Zn+2) transport via ABC system (periplasm), EC 3.6.3.5
   ATP [cytosol] + H2O [cytosol] + Zinc [periplasm] -> ADP [cytosol] + H+ [cytosol] + Phosphate [cytosol] + Zinc [cytosol]
   Genes: WP_071893318.1 and WP_084636894.1 and WP_084637279.1

30. Zinc (Zn+2) transport out via proton antiport (periplasm)
   Zinc [cytosol] + H+ [periplasm] -> H+ [cytosol] + Zinc [periplasm]
   Genes: WP_071894000.1

Genes: WP_071893710.1, WP_071894000.1, WP_071894038.1, WP_071894256.1, WP_071893256.1, WP_071894805.1, WP_084637138.1, WP_071893953.1, WP_084637157.1, WP_071893318.1, WP_084636894.1, WP_084637279.1